Gluconeogenesis in Albimonas donghaensis

Class: Carbohydrate biosynthesis. Proteins placed by automatic annotation (unreviewed entries).

Member: glucose-6-phosphate isomerase (EC 5.3.1.9). Genes: pgi (SAMN05444336_10221, A0A1H2VC88)
  alpha-D-glucose 6-phosphate = beta-D-fructose 6-phosphate [RHEA:11816]
Member: triose-phosphate isomerase (EC 5.3.1.1). Genes: tpiA (SAMN05444336_104105, A0A1H3A8X7)
  D-glyceraldehyde 3-phosphate = dihydroxyacetone phosphate [RHEA:18585]
Member: phosphoenolpyruvate carboxykinase (ATP) (EC 4.1.1.49). Genes: pckA (SAMN05444336_1096, A0A1H3E1X9)
  oxaloacetate + ATP = phosphoenolpyruvate + ADP + CO2 [RHEA:18617]
Member: pyruvate carboxylase (EC 6.4.1.1). Genes: SAMN05444336_10716 (A0A1H3CW81)
  hydrogencarbonate + pyruvate + ATP = oxaloacetate + ADP + phosphate + H(+) [RHEA:20844]
